# Nutrient uptake > sulfur assimilation > sulfate assimilation

Organism: Punica granatum
Source: MapMan bin assignment (PLAZA 5.0)

Nutrient uptake > sulfur assimilation > sulfate assimilation > ATP sulfurylase (APS) (2):
- PGR004G0228
- PGR083G1549

Nutrient uptake > sulfur assimilation > sulfate assimilation > adenosine phosphosulfate kinase (APK) (2):
PGR042G0262, PGR102G2084

Nutrient uptake > sulfur assimilation > sulfate assimilation > (phospho)adenosine phosphosulfate reductase (APR) (2):
- PGR004G0026
- PGR083G1495

Identifier: 25.2.1
Parent bin: Nutrient uptake > sulfur assimilation
Child terms with annotated genes: Nutrient uptake > sulfur assimilation > sulfate assimilation > ATP sulfurylase (APS) (2); Nutrient uptake > sulfur assimilation > sulfate assimilation > adenosine phosphosulfate kinase (APK) (2); Nutrient uptake > sulfur assimilation > sulfate assimilation > (phospho)adenosine phosphosulfate reductase (APR) (2)
